Inositol phosphate metabolism - Desulfuromonas soudanensis
KEGG pathway des00562
Organism: Desulfuromonas soudanensis (Prokaryotes > Bacteria > Thermodesulfobacteriota > Desulfuromonas)
The steps and any description are KEGG's general ones. This genome's genes are matched to them by orthology.
Class: Metabolism > Carbohydrate metabolism

[Reactions]
* 1D-myo-Inositol 3-phosphate => myo-Inositol. 1D-myo-Inositol 3-phosphate + H2O <=> myo-Inositol + Orthophosphate (R01187, EC 3.1.3.25). Catalysed by myo-inositol-1(or 4)-monophosphatase: hisN (DSOUD_1465).
* Inositol 1-phosphate => myo-Inositol. Inositol 1-phosphate + H2O <=> myo-Inositol + Orthophosphate (R01185, EC 3.1.3.25). Catalysed by myo-inositol-1(or 4)-monophosphatase: hisN.
* Glycerone phosphate => D-Glyceraldehyde 3-phosphate. D-Glyceraldehyde 3-phosphate <=> Glycerone phosphate (R01015, EC 5.3.1.1). Catalysed by triosephosphate isomerase (TIM): tpi (DSOUD_1775).
* myo-Inositol 4-phosphate => myo-Inositol. myo-Inositol 4-phosphate + H2O <=> myo-Inositol + Orthophosphate (R01186, EC 3.1.3.25). Catalysed by myo-inositol-1(or 4)-monophosphatase: hisN.
